Organism: Triticum turgidum
Source: MapMan bin assignment (PLAZA 5.0)

Genes assigned to this bin (3):
- TRITD4Av1G015540
- TRITD4Bv1G157150
- TRITD6Bv1G073290

MapMan bin: Protein modification > glycosylation > N-linked glycosylation > dolichol-phosphate biosynthesis > cis-prenyltransferase (LEW1)
Identifier: 18.1.1.1.3
Parent bin: Protein modification > glycosylation > N-linked glycosylation > dolichol-phosphate biosynthesis
